One subsystem of EMBL GEMs Labrenzia alba CECT 5095, a genome-scale metabolic model of Labrenzia alba CECT 5095: 10 reactions and 19 genes.
The model file names no subsystems; reactions are grouped by the subsystem or pathway that their identifiers have in BiGG, VMH, KEGG or MetaCyc, so a group may be only a fragment of its pathway.

1. D-serine dehydrogenase
   Nicotinamide adenine dinucleotide phosphate + D-Serine <-> 2-Aminomalonate semialdehyde + H+ + Nicotinamide adenine dinucleotide phosphate - reduced  (cytosol)
   Genes: WP_055112851.1

2. L-serine dehydrogenase, EC 1.1.1.276
   Nicotinamide adenine dinucleotide phosphate + L-Serine <-> 2-Aminomalonate semialdehyde + H+ + Nicotinamide adenine dinucleotide phosphate - reduced  (cytosol)
   Genes: WP_055112851.1

3. Glycerate kinase, EC 2.7.1.31
   ATP + (R)-Glycerate -> D-Glycerate 2-phosphate + ADP + H+  (cytosol)
   Genes: WP_055113600.1

4. Phosphoglycerate dehydrogenase, EC 1.1.1.95
   3-Phospho-D-glycerate + Nicotinamide adenine dinucleotide -> 3-Phosphohydroxypyruvate + H+ + Nicotinamide adenine dinucleotide - reduced  (cytosol)
   Genes: WP_055112871.1 or WP_055113802.1 or serA [WP_055117171_1] or WP_055120906.1 or WP_055391959.1

5. Phosphoserine transaminase, EC 2.6.1.52
   3-Phosphohydroxypyruvate + L-Glutamate -> 2-Oxoglutarate + O-Phospho-L-serine  (cytosol)
   Genes: WP_055113804.1

6. Phosphoserine phosphatase (L-serine), EC 3.1.3.3
   H2O + O-Phospho-L-serine -> Phosphate + L-Serine  (cytosol)
   Genes: WP_055117255.1

7. Glycine hydroxymethyltransferase, reversible, EC 2.1.2.1
   L-Serine + 5,6,7,8-Tetrahydrofolate <-> Glycine + H2O + 5,10-Methylenetetrahydrofolate  (cytosol)
   Genes: WP_055114863.1 or WP_055118860.1

8. Glycine C-acetyltransferase, EC 2.3.1.37
   Acetyl-CoA + Glycine <-> L-2-Amino-3-oxobutanoate + Coenzyme A  (cytosol)
   Genes: WP_055119065.1

9. L-serine deaminase, EC 4.3.1.19
   L-Serine -> Ammonium + Pyruvate  (cytosol)
   Genes: ACO6TI_RS13375 [WP_055111440_1] or WP_055111663.1 or WP_055114853.1 or WP_055119966.1 or WP_082442442.1

10. L-threonine dehydrogenase, EC 1.1.1.103
   Nicotinamide adenine dinucleotide + L-Threonine -> L-2-Amino-3-oxobutanoate + H+ + Nicotinamide adenine dinucleotide - reduced  (cytosol)
   Genes: WP_055119061.1 or WP_055121117.1

Genes: WP_055112851.1, WP_055114863.1, WP_055118860.1, WP_055119065.1, WP_055113600.1, WP_055112871.1, WP_055113802.1, serA, WP_055120906.1, WP_055391959.1, WP_055113804.1, WP_055117255.1, ACO6TI_RS13375, WP_055111663.1, WP_055114853.1, WP_055119966.1, WP_082442442.1, WP_055119061.1, WP_055121117.1

Subsystem: Glycine and Serine Metabolism